Organism: Setaria italica
Source: MapMan bin assignment (PLAZA 5.0)

Component (2):
Seita.9G133800, Seita.2G285500

Component (5):
Seita.7G305700, Seita.9G416200, Seita.3G200400, Seita.2G435100, Seita.8G008500

MapMan bin: Cell wall organisation > pectin > homogalacturonan > biosynthesis > GAUT1:GAUT7 galacturonosyltransferase heterodimer
Identifier: 21.3.1.1.1
Parent bin: Cell wall organisation > pectin > homogalacturonan > biosynthesis
Child terms with annotated genes: Cell wall organisation > pectin > homogalacturonan > biosynthesis > GAUT1:GAUT7 galacturonosyltransferase heterodimer > component GAUT1 (2); Cell wall organisation > pectin > homogalacturonan > biosynthesis > GAUT1:GAUT7 galacturonosyltransferase heterodimer > component GAUT7 (5)
